Lateral root development

Organism: Citrus clementina
Source: Plant Reactome R-CCL-9030693; GO: lateral root development (GO:0048527)

Inferred computationally, by protein orthology, from the curated rice pathway; names of forms and residue numbers follow that pathway's proteins.

Part of: Root structure development
Contains the pathways:
- Lateral root initiation (followed by: Lateral root emergence)
- Lateral root emergence

Participating genes (sub-pathways included) (4): LOC18031625, LOC18046344, LOC18050160, LOC18053390